Organism: Zostera marina
Source: MapMan bin assignment (PLAZA 5.0)

Genes assigned to this bin (2):
- Zosma06g18010
- Zosma04g19340

MapMan bin: Solute transport > carrier-mediated transport > APC superfamily > APC family > gamma-aminobutyric acid transporter (GABP)
Identifier: 24.2.3.5.3
Parent bin: Solute transport > carrier-mediated transport > APC superfamily > APC family
